NAD(+) biosynthesis in Methanococcus maripaludis S2

Class: Cofactor biosynthesis. Proteins placed by automatic annotation (unreviewed entries).

Sub-pathway: NAD(+) from deamido-NAD(+) (ammonia route)
Step 1 of 1: NAD(+) synthase (EC 6.3.1.5). Genes: nadE (MMP1349, Q6LXK1)
  deamido-NAD(+) + NH4(+) + ATP = AMP + diphosphate + NAD(+) + H(+) [RHEA:21188]

Sub-pathway: quinolinate from iminoaspartate
Step 1 of 1: quinolinate synthase (EC 2.5.1.72). Genes: nadA (MMP1242, Q6LXV4)
  iminosuccinate + dihydroxyacetone phosphate = quinolinate + phosphate + 2 H2O + H(+) [RHEA:25888]

Sub-pathway: nicotinate D-ribonucleotide from quinolinate
Step 1 of 1: nicotinate-nucleotide diphosphorylase (carboxylating) (EC 2.4.2.19). Genes: nadC (MMP0877, Q6LYV8), modD (MMP0516, Q6LZV7)
  nicotinate beta-D-ribonucleotide + CO2 + diphosphate = quinolinate + 5-phospho-alpha-D-ribose 1-diphosphate + 2 H(+) [RHEA:12733]
